Protein glycosylation in Halteria grandinella

Class: Protein modification. Proteins placed by automatic annotation (unreviewed entries).

Member: UDP-N-acetylglucosamine--dolichyl-phosphate N-acetylglucosaminephosphotransferase (EC 2.7.8.15). Genes: FGO68_gene16066 (A0A8J8T2D6)
  a di-trans,poly-cis-dolichyl phosphate + UDP-N-acetyl-alpha-D-glucosamine = an N-acetyl-alpha-D-glucosaminyl-diphospho-di-trans,poly-cis-dolichol + UMP [RHEA:13289]
Member: dolichyl-phosphate beta-D-mannosyltransferase (EC 2.4.1.83). Genes: FGO68_gene15593 (A0A8J8P1Q7)
  a di-trans,poly-cis-dolichyl phosphate + GDP-alpha-D-mannose = a di-trans,poly-cis-dolichyl beta-D-mannosyl phosphate + GDP [RHEA:21184]
Member: dolichyl-diphosphooligosaccharide--protein glycotransferase (EC 2.4.99.18). Genes: FGO68_gene13224 (A0A8J8N9Z1)
  a di-trans,poly-cis-dolichyl diphosphooligosaccharide + L-asparaginyl-[protein] = N(4)-(oligosaccharide-(1->4)-N-acetyl-beta-D-glucosaminyl-(1->4)-N-acetyl-beta-D-glucosaminyl)-L-asparaginyl-[protein] + a di-trans,poly-cis-dolichyl diphosphate + H(+) [RHEA:22980]
Member: GDP-Man:Man1GlcNAc2-PP-dolichol alpha-1,3-mannosyltransferase (EC 2.4.1.132); GDP-Man:Man2GlcNAc2-PP-dolichol alpha-1,6-mannosyltransferase (EC 2.4.1.257). Genes: FGO68_gene15649 (A0A8J8NNX0)
  a beta-D-Man-(1->4)-beta-D-GlcNAc-(1->4)-alpha-D-GlcNAc-diphospho-di-trans,poly-cis-dolichol + GDP-alpha-D-mannose = an alpha-D-Man-(1->3)-beta-D-Man-(1->4)-beta-D-GlcNAc-(1->4)-alpha-D-GlcNAc-diphospho-di-trans,poly-cis-dolichol + GDP + H(+) [RHEA:29515]
  an alpha-D-Man-(1->3)-beta-D-Man-(1->4)-beta-D-GlcNAc-(1->4)-alpha-D-GlcNAc-diphospho-di-trans,poly-cis-dolichol + GDP-alpha-D-mannose = an alpha-D-Man-(1->3)-[alpha-D-Man-(1->6)]-beta-D-Man-(1->4)-beta-D-GlcNAc-(1->4)-alpha-D-GlcNAc-diphospho-di-trans,poly-cis-dolichol + GDP + H(+) [RHEA:29519]
Other members. Genes: FGO68_gene3702 (A0A8J8NGF4), FGO68_gene15539 (A0A8J8NRQ6), FGO68_gene550 (A0A8J8NSN5), FGO68_gene17263 (A0A8J8T7X7)
